MapMan bin: Photosynthesis > photophosphorylation > photosystem I > PS-I complex > component PsaH
Species: Micromonas commoda
Database: MapMan bin assignment (PLAZA 5.0)
Identifier: 1.1.4.2.8
Parent bin: Photosynthesis > photophosphorylation > photosystem I > PS-I complex

Genes assigned to this bin (1):
- MCO07G351
